EMBL GEMs Fulvimarina manganoxydans CGMCC 1 10972: Threonine and Lysine Metabolism
Organism: Fulvimarina manganoxydans CGMCC 1 10972
13 reactions and 15 genes.
The model file names no subsystems; reactions are grouped by the subsystem or pathway that their identifiers have in BiGG, VMH, KEGG or MetaCyc, so a group may be only a fragment of its pathway.

reaction | equation | compartment | EC | gene rule | PMID
Aspartate kinase | L-Aspartate + ATP <-> 4-Phospho-L-aspartate + ADP | cytosol | 2.7.2.4 | WP_084408031.1 or WP_084408653.1 | -
Aspartate-semialdehyde dehydrogenase | L-Aspartate 4-semialdehyde + NADP+ + Phosphate <-> 4-Phospho-L-aspartate + H+ + NADPH | cytosol | 1.2.1.11 | WP_084412176.1 | -
L-allo-threonine dehydrogenase | L-Allo-threonine + NADP+ <-> L-2-Amino-3-oxobutanoate + H+ + NADPH | cytosol | 1.1.1.381 | - | -
Homoserine dehydrogenase (NADPH) | L-Homoserine + NADP+ <-> L-Aspartate 4-semialdehyde + H+ + NADPH | cytosol | 1.1.1.3 | WP_084410454.1 | -
Dihydrodipicolinate synthase | L-Aspartate 4-semialdehyde + Pyruvate -> 2,3-Dihydrodipicolinate + H+ + 2 H2O | cytosol | - | WP_084408533.1 or WP_084411068.1 or WP_084411751.1 | -
Dihydrodipicolinate reductase (NADPH) | 2,3-Dihydrodipicolinate + H+ + NADPH -> NADP+ + 2,3,4,5-Tetrahydrodipicolinate | cytosol | 1.3.1.26 | WP_084410320.1 | -
Tetrahydrodipicolinate succinylase | H2O + Succinyl-CoA + 2,3,4,5-Tetrahydrodipicolinate -> CoA + N-Succinyl-2-L-amino-6-oxoheptanedioate | cytosol | 2.3.1.117 | WP_084409533.1 | -
Succinyldiaminopimelate transaminase | 2-Oxoglutarate + N-Succinyl-LL-2,6-diaminoheptanedioate <-> L-Glutamate + N-Succinyl-2-L-amino-6-oxoheptanedioate | cytosol | 2.6.1.17 | WP_084409159.1 | -
Homoserine kinase | ATP + L-Homoserine -> ADP + H+ + O-Phospho-L-homoserine | cytosol | 2.7.1.39 | WP_084412140.1 | -
Threonine synthase | H2O + O-Phospho-L-homoserine -> Phosphate + L-Threonine | cytosol | 4.2.3.1 | WP_084409144.1 | -
Succinyl-diaminopimelate desuccinylase | H2O + N-Succinyl-LL-2,6-diaminoheptanedioate -> LL-2,6-Diaminoheptanedioate + Succinate | cytosol | 3.5.1.18 | WP_084409530.1 | -
Diaminopimelate epimerase | LL-2,6-Diaminoheptanedioate <-> Meso-2,6-Diaminoheptanedioate | cytosol | 5.1.1.7 | WP_084411691.1 | -
Diaminopimelate decarboxylase | Meso-2,6-Diaminoheptanedioate + H+ -> CO2 + L-Lysine | cytosol | 4.1.1.20 | WP_084407973.1 | -